Mitochondrial pyruvate metabolism

Organism: Quercus suber
Source: Plant Reactome R-QSU-1119351; GO: pyruvate catabolic process (GO:0042867)

Inferred computationally, by protein orthology, from the curated rice pathway; names of forms and residue numbers follow that pathway's proteins.

Part of: Generation of precursor metabolites and energy

Steps:

(1) pyruvate + CoA-SH + NAD+ => acetyl-CoA + CO2 + NADH + H+
Inputs: PYR + CoA-SH + NAD+
Outputs: Ac-CoA + CO2 + NADH + H+
Location: mitochondrial matrix
Enzyme or catalyst: PDH complex, obsolete pyruvate dehydrogenase activity
Where:
  PYR = pyruvate
  CoA-SH = coenzyme A(4-)
  Ac-CoA = acetyl-CoA(4-)
  PDH complex = complex of 12 LPD E3:FAD complex, 20 PDH E1 heterotetramer, 20 PDH E2 trimer
  LPD E3:FAD complex = complex of FAD, LPDE3-1 (LOC_OS01G22520.1) (LOC112022356)
  PDH E1 heterotetramer = complex of 2 Ghost homologue of PDHE1A, 2 Ghost homologue of PDHE1B, 2 FAD
  PDH E2 trimer = complex of 3 Ghost homologue of PDHE2
Leads on, in another pathway, to: oxaloacetate + acetyl-CoA + H2O => citrate + CoA-SH (in TCA cycle (plant))

Participating genes (1): LOC112022356